Photosynthesis - Juglans regia (English walnut)
KEGG pathway jre00195
Organism: Juglans regia (English walnut) (Eukaryotes > Plants > Eudicots > Walnut family)
The steps and any description are KEGG's general ones. This genome's genes are matched to them by orthology.
Class: Metabolism > Energy metabolism

Photosynthesis in green plants and specialized bacteria is the process of utilizing light energy to synthesize organic compounds from carbon dioxide and water. It consists of the light dependent part (light reaction) and the light independent part (dark reaction, carbon fixation). The light reaction takes place in thylakoid, a membrane-bound compartment inside chloroplasts and cyanobacteria. The light energy is used by photosystems I and II to generate proton motive force and reducing power (NADPH or NADH). The proton motive force is used by ATP synthase to generate ATP, essentially in the same way as the mitochondrial respiratory chain. The supplies of ATP and NAD(P)H are then used to fix carbon dioxide.

Reactions:
Plastoquinol + Oxidized plastocyanin => Plastoquinone + Reduced plastocyanin. Plastoquinol + 2 Oxidized plastocyanin + 2 H+ <=> Plastoquinone + 2 Reduced plastocyanin + 4 H+ (R03817, EC 7.1.1.6). Catalysed by cytochrome b6-f complex iron-sulfur subunit: 109014063.
Plastoquinone + H2O => Plastoquinol + Oxygen. 2 H2O + 2 Plastoquinone + 4 hn <=> Oxygen + 2 Plastoquinol (R09503, EC 1.10.3.9). Catalysed by photosystem II P680 reaction center D1 protein: psbA (26380890); photosystem II P680 reaction center D2 protein: psbD (26380897).
Reduced plastocyanin + Oxidized ferredoxin => Oxidized plastocyanin + Reduced ferredoxin. Reduced plastocyanin + Oxidized ferredoxin + hn <=> Oxidized plastocyanin + Reduced ferredoxin (R09542, EC 1.97.1.12). Catalysed by photosystem I P700 chlorophyll a apoprotein A1: psaA (26380790); photosystem I P700 chlorophyll a apoprotein A2: psaB (26380844); photosystem I iron-sulfur center: psaC (26380796).

Other genes on the map:
psbB (26380791): photosystem II 47 kDa protein [K02704]
psbC (26380811): photosystem II 44 kDa protein [K02705]
psbE (26380862): photosystem II protein V [K02707]
psbF (26380863): photosystem II protein VI [K02708]
psbH (26380857): photosystem II protein H [K02709]
psbI (26380855): photosystem II protein I [K02710]
psbJ (26380816): photosystem II protein J [K02711]
psbK (26380895): photosystem II protein K [K02712]
psbL (26380859): photosystem II protein L [K02713]
psbM (26380874): photosystem II protein M [K02714]
108995342: oxygen-evolving enhancer protein 1, chloroplastic [K02716]
108998186: oxygen-evolving enhancer protein 1, chloroplastic-like [K02716]
109000426: oxygen-evolving enhancer protein 2, chloroplastic [K02717]
109003030: psbP-like protein 1, chloroplastic [K02717]
109009270: photosynthetic NDH subunit of lumenal location 2, chloroplastic [K08901]
109014410: photosynthetic NDH subunit of lumenal location 3, chloroplastic [K08901]
109020091: oxygen-evolving enhancer protein 3-2, chloroplastic-like [K08901]
108996022: photosystem II 10 kDa polypeptide, chloroplastic [K03541]
108988339: photosystem II 22 kDa protein, chloroplastic [K03542]
psbT (26380794): photosystem II protein T [K02718]
108984854: photosystem II reaction center W protein, chloroplastic-like [K02721]
108996038: photosystem II reaction center W protein, chloroplastic-like [K02721]
108987180: photosystem II core complex proteins psbY, chloroplastic [K02723]
psbZ (26380873): photosystem II protein Z [K02724]
109018206: photosystem II repair protein PSB27-H1, chloroplastic [K08902]
108996055: photosystem II reaction center PSB28 protein, chloroplastic [K08903]
109005852: photosystem I reaction center subunit II, chloroplastic-like [K02692]
109010445: photosystem I reaction center subunit II, chloroplastic-like [K02692]
109008563: photosystem I reaction center subunit IV B, chloroplastic-like [K02693]
109012666: photosystem I reaction center subunit IV, chloroplastic-like [K02693]
108982326: photosystem I reaction center subunit III, chloroplastic-like [K02694]
109004736: photosystem I reaction center subunit III, chloroplastic-like [K02694]
108985982: photosystem I reaction center subunit V, chloroplastic [K08905]
109003713: photosystem I reaction center subunit VI-2, chloroplastic [K02695]
109020369: photosystem I reaction center subunit VI, chloroplastic-like [K02695]
psaI (26380793): photosystem I subunit VIII [K02696]
psaJ (26380885): photosystem I subunit IX [K02697]
108979408: photosystem I reaction center subunit psaK, chloroplastic-like [K02698]
108984518: photosystem I reaction center subunit XI, chloroplastic [K02699]
108996355: photosystem I reaction center subunit N, chloroplastic-like [K02701]
109021950: photosystem I reaction center subunit N, chloroplastic-like [K02701]
109011866: photosystem I subunit O [K14332]
petA (26380824): cytochrome f [K02634]
petB (26380852): cytochrome b6 [K02635]
petD (26380803): cytochrome b6/f complex subunit IV [K02637]
petG (26380872): cytochrome b6/f complex subunit V [K02640]
petN (26380878): cytochrome b6/f complex subunit VIII [K03689]
109013946: plastocyanin B'/B'' [K02638]
108980451: ferredoxin

Modules complete in this genome:
F-type ATPase, prokaryotes and chloroplasts (M00157)
Photosystem II (M00161)
Photosystem I (M00163)
